A KEGG organism pathway
Organism: Sus scrofa (pig) (Eukaryotes > Animals > Mammals > Artiodactyla)
Derived from the reference map by orthology, which does not show that the pathway is active here.

[Genes]
  100515090: membrane cofactor protein-like [K04007]
  CD46 (396922): membrane cofactor protein precursor [K04007]
  CD80 (397161): T-lymphocyte activation antigen CD80 precursor [K05412]
  CD86 (397441): T-lymphocyte activation antigen CD86 precursor [K05413]
  CXADR (397333): coxsackievirus and adenovirus receptor isoform X1 [K06788]

Name of this pathway: Virion - Adenovirus - Sus scrofa (pig)
KEGG pathway ssc03267
Class: Genetic Information Processing > Information processing in viruses
